Organism: Oryza sativa ssp. indica
Source: MapMan bin assignment (PLAZA 5.0)

Genes assigned to this bin (2):
- OsR498G0306669200.01
- OsR498G0307173600.01

MapMan bin: Protein biosynthesis > translation elongation > eEF2 mRNA-translocation factor activity > regulatory eEF2 diphthamide-modification > diphthamide biosynthesis chaperone (DPH3)
Identifier: 17.5.2.2.3
Parent bin: Protein biosynthesis > translation elongation > eEF2 mRNA-translocation factor activity > regulatory eEF2 diphthamide-modification
